DTTP biosynthesis in Weissella minor

Class: Pyrimidine metabolism. Proteins placed by automatic annotation (unreviewed entries).

Member: thymidylate synthase (EC 2.1.1.45). Genes: thyA (IV67_GL000104, A0A0R2JLL5)
  dUMP + (6R)-5,10-methylene-5,6,7,8-tetrahydrofolate = 7,8-dihydrofolate + dTMP [RHEA:12104]
